Organism: Hordeum vulgare
Source: MapMan bin assignment (PLAZA 5.0)

Subunit alpha (2):
Horvu_MOREX_6H01G478100, Horvu_MOREX_7H01G229500

Subunit beta (2):
Horvu_MOREX_5H01G452000, Horvu_MOREX_7H01G332600

MapMan bin: Cellular respiration > pyruvate oxidation > mitochondrial pyruvate dehydrogenase complex > component E1 heterodimer
Identifier: 2.2.1.1
Parent bin: Cellular respiration > pyruvate oxidation > mitochondrial pyruvate dehydrogenase complex
Child terms with annotated genes: Cellular respiration > pyruvate oxidation > mitochondrial pyruvate dehydrogenase complex > component E1 heterodimer > subunit alpha (2); Cellular respiration > pyruvate oxidation > mitochondrial pyruvate dehydrogenase complex > component E1 heterodimer > subunit beta (2)
